One subsystem of EMBL GEMs Leptospira interrogans serovar Lai str 56601, a genome-scale metabolic model of Leptospira interrogans serovar Lai str 56601: 5 reactions and 6 genes.
The model file names no subsystems; reactions are grouped by the subsystem or pathway that their identifiers have in BiGG, VMH, KEGG or MetaCyc, so a group may be only a fragment of its pathway.

- 2 Fe3+ [extracellular space] + Ubiquinol [cytosol] => 2 Fe2+ [extracellular space] + 2 H+ [extracellular space] + Ubiquinone [cytosol]. Quinon:iron(III) oxidoreductase, no gene assigned.
- 3 H+ [cytosol] + NADH [cytosol] + Ubiquinone [cytosol] => NAD+ [cytosol] + 2 H+ [extracellular space] + Ubiquinol [cytosol]. NADH dehydrogenase, encoded by NP_711071.1.
- 4 H+ [cytosol] + 0.5 O2 [cytosol] + 2 Ferrocytochrome C [cytosol] => H2O [cytosol] + 2 H+ [periplasm] + 2 Ferricytochrome c [cytosol]. Cytochrome-c oxidase (2 protons translocated) periplasm (EC 1.9.3.1), encoded by NP_710423.2 and NP_710424.1 and NP_710425.1 and NP_714207.1.
- Ferrocytochrome c C42H53FeN8O6S2 + Ferricytochrome c <=> Ferricytochrome b + Ferrocytochrome C in the cytosol. Cytochrome b Cytochrome c electron transfer, encoded by NP_710847.1.
- Menaquinol 8 [cytosol] + 2 Ferricytochrome b [cytosol] => Menaquinone 8 [cytosol] + 2 H+ [periplasm] + 2 Ferrocytochrome c C42H53FeN8O6S2 [cytosol]. Cytochrome b Menaquinone oxidoreductase, no gene assigned.

Subsystem: Energy Metabolism